A KEGG organism pathway
Organism: Endosymbiont of unidentified scaly snail isolate Monju (Prokaryotes > Bacteria > other Gammaproteobacteria > unclassified Gammaproteobacteria)
Derived from the reference map by orthology, which does not show that the pathway is active here.

[Reaction sequence 1 (genes listed for only part of it)]
1) D-Glyceraldehyde 3-phosphate + Pyruvate <=> 1-Deoxy-D-xylulose 5-phosphate. Pyruvate + D-Glyceraldehyde 3-phosphate <=> 1-Deoxy-D-xylulose 5-phosphate + CO2 (R05636, EC 2.2.1.7). Catalysed by 1-deoxy-D-xylulose-5-phosphate synthase: dxs (EBS_0407).
2) 1-Deoxy-D-xylulose 5-phosphate => 2-C-Methyl-D-erythritol 4-phosphate. 2-C-Methyl-D-erythritol 4-phosphate + NADP+ <=> 1-Deoxy-D-xylulose 5-phosphate + NADPH + H+ (R05688, EC 1.1.1.267). Catalysed by 1-deoxy-D-xylulose-5-phosphate reductoisomerase: dxr (EBS_0721).
3) 2-C-Methyl-D-erythritol 4-phosphate => 4-(Cytidine 5'-diphospho)-2-C-methyl-D-erythritol. 2-C-Methyl-D-erythritol 4-phosphate + CTP <=> 4-(Cytidine 5'-diphospho)-2-C-methyl-D-erythritol + Diphosphate (R05633, EC 2.7.7.60). Catalysed by 2-C-methyl-D-erythritol 4-phosphate cytidylyltransferase: ispD (EBS_1334).
4) 4-(Cytidine 5'-diphospho)-2-C-methyl-D-erythritol => 2-Phospho-4-(cytidine 5'-diphospho)-2-C-methyl-D-erythritol. 4-(Cytidine 5'-diphospho)-2-C-methyl-D-erythritol + ATP <=> 2-Phospho-4-(cytidine 5'-diphospho)-2-C-methyl-D-erythritol + ADP (R05634, EC 2.7.1.148). Catalysed by 4-diphosphocytidyl-2-C-methyl-D-erythritol kinase: ispE (EBS_0161).
5) 2-Phospho-4-(cytidine 5'-diphospho)-2-C-methyl-D-erythritol => 2-C-Methyl-D-erythritol 2,4-cyclodiphosphate. 2-Phospho-4-(cytidine 5'-diphospho)-2-C-methyl-D-erythritol <=> 2-C-Methyl-D-erythritol 2,4-cyclodiphosphate + CMP (R05637, EC 4.6.1.12). Catalysed by 2-C-methyl-D-erythritol 2,4-cyclodiphosphate synthase: ispF (EBS_1374).
6) 2-C-Methyl-D-erythritol 2,4-cyclodiphosphate => 1-Hydroxy-2-methyl-2-butenyl 4-diphosphate. 2-C-Methyl-D-erythritol 2,4-cyclodiphosphate + 2 Reduced ferredoxin <=> 1-Hydroxy-2-methyl-2-butenyl 4-diphosphate + H2O + 2 Oxidized ferredoxin (R08689, EC 1.17.7.1). Catalysed by (E)-4-hydroxy-3-methylbut-2-enyl-diphosphate synthase: gcpE (EBS_1830). Alternatively: 1-Hydroxy-2-methyl-2-butenyl 4-diphosphate + H2O + Oxidized flavodoxin <=> 2-C-Methyl-D-erythritol 2,4-cyclodiphosphate + Reduced flavodoxin (R10859, EC 1.17.7.3). Catalysed by (E)-4-hydroxy-3-methylbut-2-enyl-diphosphate synthase: gcpE.
7) 1-Hydroxy-2-methyl-2-butenyl 4-diphosphate => Isopentenyl diphosphate. 1-Hydroxy-2-methyl-2-butenyl 4-diphosphate + 2 Reduced ferredoxin + 2 H+ <=> Isopentenyl diphosphate + 2 Oxidized ferredoxin + H2O (R05884, EC 1.17.7.4). Catalysed by 4-hydroxy-3-methylbut-2-en-1-yl diphosphate reductase: lytB (EBS_1793).
8) Isopentenyl diphosphate <=> Dimethylallyl diphosphate. Reaction R01123. No gene is listed for this step.

[Reaction sequence 2 (genes listed for only part of it)]
1) Dimethylallyl diphosphate + Isopentenyl diphosphate => Geranyl diphosphate. Dimethylallyl diphosphate + Isopentenyl diphosphate <=> Diphosphate + Geranyl diphosphate (R01658, EC 2.5.1.1). Catalysed by farnesyl diphosphate synthase: ispA (EBS_0778).
2) Geranyl diphosphate + Isopentenyl diphosphate => trans,trans-Farnesyl diphosphate. Geranyl diphosphate + Isopentenyl diphosphate <=> Diphosphate + trans,trans-Farnesyl diphosphate (R02003, EC 2.5.1.10). Catalysed by farnesyl diphosphate synthase: ispA.
3) trans,trans-Farnesyl diphosphate + Isopentenyl diphosphate => Geranylgeranyl diphosphate. Reaction R02061. No gene is listed for this step.

[Further reactions]
- Acetyl-CoA <=> Acetoacetyl-CoA. 2 Acetyl-CoA <=> CoA + Acetoacetyl-CoA (R00238, EC 2.3.1.9). Catalysed by acetyl-CoA C-acetyltransferase: atoB (EBS_1710).
- trans-Anhydromevalonate 5-phosphate => Isopentenyl phosphate. trans-Anhydromevalonate 5-phosphate <=> Isopentenyl phosphate + CO2 (R12895, EC 4.1.1.126). Catalysed by flavin prenyltransferase: ubiX (EBS_0554).
- 1-Hydroxy-2-methyl-2-butenyl 4-diphosphate => Dimethylallyl diphosphate. Dimethylallyl diphosphate + 2 Oxidized ferredoxin + H2O <=> 1-Hydroxy-2-methyl-2-butenyl 4-diphosphate + 2 Reduced ferredoxin + 2 H+ (R08210, EC 1.17.7.4). Catalysed by 4-hydroxy-3-methylbut-2-en-1-yl diphosphate reductase: lytB.
- trans,trans-Farnesyl diphosphate => di-trans,poly-cis-Undecaprenyl diphosphate. trans,trans-Farnesyl diphosphate + 8 Isopentenyl diphosphate <=> di-trans,poly-cis-Undecaprenyl diphosphate + 8 Diphosphate (R06447, EC 2.5.1.31). Catalysed by undecaprenyl diphosphate synthase: uppS (EBS_0719).
- trans,trans-Farnesyl diphosphate => all-trans-Octaprenyl diphosphate. trans,trans-Farnesyl diphosphate + 5 Isopentenyl diphosphate <=> all-trans-Octaprenyl diphosphate + 5 Diphosphate (R09248, EC 2.5.1.90). Catalysed by octaprenyl-diphosphate synthase: ispB (EBS_0561).

[Compounds on the reference map, across all species]
Pyruvate; Acetyl-CoA; D-Glyceraldehyde 3-phosphate; Isopentenyl diphosphate; Dimethylallyl diphosphate; Acetoacetyl-CoA; Geranyl diphosphate; Geranylgeranyl diphosphate; (S)-3-Hydroxy-3-methylglutaryl-CoA; (R)-Mevalonate; trans,trans-Farnesyl diphosphate; (R)-5-Phosphomevalonate; (2E,6E)-Farnesol; (R)-5-Diphosphomevalonate; all-trans-Hexaprenyl diphosphate; cis-1,4-Polyisoprene; 2-trans,6-trans-Farnesal; all-trans-Nonaprenyl diphosphate; all-trans-Octaprenyl diphosphate; all-trans-Heptaprenyl diphosphate; Protein C-terminal S-farnesyl-L-cysteine; di-trans,poly-cis-Undecaprenyl diphosphate; Protein C-terminal S-farnesyl-L-cysteine methyl ester; Phytyl diphosphate; ditrans,polycis-Polyprenyl diphosphate; Polyprenol; 2-C-Methyl-D-erythritol 4-phosphate; 4-(Cytidine 5'-diphospho)-2-C-methyl-D-erythritol; 2-Phospho-4-(cytidine 5'-diphospho)-2-C-methyl-D-erythritol; 1-Deoxy-D-xylulose 5-phosphate; 2-C-Methyl-D-erythritol 2,4-cyclodiphosphate; 1-Hydroxy-2-methyl-2-butenyl 4-diphosphate; Isoprene; 2-cis,6-trans-Farnesyl diphosphate; all-trans-Decaprenyl diphosphate; trans,octacis-Decaprenyl diphosphate; Farnesylcysteine; 2-cis,6-cis-Farnesyl diphosphate; tritrans,heptacis-Undecaprenyl diphosphate; trans,polycis-Polyprenyl diphosphate; S-Farnesyl protein; trans,trans-Farnesyl phosphate; Isopentenyl phosphate; (R)-Mevalonate 3-phosphate; (R)-Mevalonate 3,5-bisphosphate; trans-Anhydromevalonate 5-phosphate

Name of this pathway: Terpenoid backbone biosynthesis - Endosymbiont of unidentified scaly snail isolate Monju
KEGG pathway enm00900
Class: Metabolism > Metabolism of terpenoids and polyketides

Terpenoids, also known as isoprenoids, are a large class of natural products consisting of isoprene (C5) units. There are two biosynthetic pathways, the mevalonate pathway and the non-mevalonate pathway or the MEP/DOXP pathway, for the terpenoid building blocks: isopentenyl diphosphate (IPP) and dimethylallyl diphosphate (DMAPP). The action of prenyltransferases then generates higher-order building blocks: geranyl diphosphate (GPP), farsenyl diphosphate (FPP), and geranylgeranyl diphosphate (GGPP), which are the precursors of monoterpenoids (C10), sesquiterpenoids (C15), and diterpenoids (C20), respectively. Condensation of these building blocks gives rise to the precursors of sterols (C30) and carotenoids (C40). The MEP/DOXP pathway is absent in higher animals and fungi, but in green plants the MEP/DOXP and mevalonate pathways co-exist in separate cellular compartments. The MEP/DOXP pathway, operating in the plastids, is responsible for the formation of essential oil monoterpenes and linalyl acetate, some sesquiterpenes, diterpenes, and carotenoids and phytol. The mevalonate pathway, operating in the cytosol, gives rise to triterpenes, sterols, and most sesquiterpenes.

[Related pathways]
- Glycolysis / Gluconeogenesis; Ubiquinone and other terpenoid-quinone biosynthesis; Cysteine and methionine metabolism; Carotenoid biosynthesis
